Carbohydrate-active enzymes of one genome, by CAZy family (locus or protein name [GenBank protein]).
Glycoside Hydrolases (GH) in 25 proteins; GlycosylTransferases (GT) in 20 proteins; Polysaccharide Lyases (PL) in 1 proteins; Carbohydrate Esterases (CE) in 1 proteins; Carbohydrate-Binding Modules (CBM) in 8 proteins

GH2 (1): PNIG_p0044 (LacZ) [ASM56325.1]
GH3 (1): PNIG_b0082 (NagZ) [ASM55735.1]
GH8 (1): PNIG_a2815 [ASM54793.1]
GH13 (4): PNIG_a1799 (NplT) [ASM53897.1]; PNIG_a1802 (MalZ) [ASM53900.1]; PNIG_a1800 (NplT) [ASM53898.1]; PNIG_a1795 (MalZ) [ASM53894.1]
GH23 (3): PNIG_a3016 [ASM54969.1]; PNIG_a0015 (SlT) [ASM52378.1]; PNIG_b0359 [ASM55963.1]
GH23+CBM50+CBM50 (1): PNIG_a0335 (MltD) [ASM52660.1]
GH23+CBM50+CBM50+CBM50 (1): PNIG_a2623 (MltD) [ASM54621.1]
GH36 (1): PNIG_p0037 (RafA) [ASM56319.1]
GH73 (1): PNIG_a0942 (FlgJ) [ASM53179.1]
GH97 (1): PNIG_a3616 (MalZ) [ASM55489.1]
GH103 (1): PNIG_b0685 (MltB) [ASM56231.1]
GH114 (1): PNIG_a3126 [ASM55064.1]
GH166 (1): PNIG_a0858 (fragment) [ASM53107.1]
GH171 (1): PNIG_a0623 [ASM52919.1]
GH186 (1): PNIG_a3723 (MdoG) [ASM55578.1]
GHnc (4): PNIG_a1699 (BaX) [ASM53816.1]; PNIG_a1133 [ASM53339.1]; PNIG_a1240 (RlpA) [ASM53429.1]; PNIG_a2423 [ASM54442.1]
GT2 (4): PNIG_a3724 (MdoH) [ASM55579.1]; PNIG_a2407 [ASM54428.1]; PNIG_b0547 [ASM56116.1]; PNIG_a2813 (BcsA) [ASM54791.1]
GT4 (4): PNIG_a0510 [ASM52820.1]; PNIG_a3131 [ASM55068.1]; PNIG_a0502 [ASM52812.1]; PNIG_a3003 [ASM54958.1]
GT9 (1): PNIG_a3000 (OpsX) [ASM54955.1]
GT19 (1): PNIG_a2674 (LpxB) [ASM54665.1]
GT25 (1): PNIG_a0556 [ASM52863.1]
GT26 (1): PNIG_a2404 [ASM54425.1]
GT28 (1): PNIG_a3194 (MurG) [ASM55119.1]
GT30 (1): PNIG_a3009 (KdtA) [ASM54963.1]
GT51 (2): PNIG_a3471 (MrcA) [ASM55365.1]; PNIG_a2930 (MrcB) [ASM54894.1]
GT119 (2): PNIG_a3196 (FtsW) [ASM55120.1]; PNIG_a1241 (RodA) [ASM53430.1]
GTnc (2): PNIG_b0348 [ASM55953.1]; PNIG_a2405 [ASM54426.1]
PL7 (1): PNIG_a0689 (AlgL) [ASM52973.1]
CE11 (1): PNIG_a3186 (LpxC) [ASM55113.1]
CBM41+CBM48+GH13 (1): PNIG_a3598 [ASM55473.1]
CBM50 (3): PNIG_a0836 (NlpD) [ASM53092.1]; PNIG_a0307 (AmiA) [ASM52636.1]; PNIG_a0032 [ASM52391.1]
CBM73 (1): PNIG_a3753 (fragment) [ASM55606.1]

Together, these records describe Pseudoalteromonas nigrifaciens KMM 661.